A KEGG organism pathway
Organism: Lachnoclostridium phytofermentans (Prokaryotes > Bacteria > Clostridia > Lachnoclostridium)
Genes are placed on KEGG's reference pathway by orthology. The organism may not use every step.

Reaction sequence 1:
1. 5-Phospho-alpha-D-ribose 1-diphosphate <=> 1-(5-Phospho-D-ribosyl)-ATP. 1-(5-Phospho-D-ribosyl)-ATP + Diphosphate <=> ATP + 5-Phospho-alpha-D-ribose 1-diphosphate (R01071, EC 2.4.2.17). Catalysed by ATP phosphoribosyltransferase: Cphy_2786; ATP phosphoribosyltransferase regulatory subunit: Cphy_2787.
2. 1-(5-Phospho-D-ribosyl)-ATP => Phosphoribosyl-AMP. 1-(5-Phospho-D-ribosyl)-ATP + H2O <=> Phosphoribosyl-AMP + Diphosphate (R04035, EC 3.6.1.31). Catalysed by phosphoribosyl-AMP cyclohydrolase / phosphoribosyl-ATP pyrophosphohydrolase: Cphy_2782.
3. Phosphoribosyl-AMP => 5-(5-Phospho-D-ribosylaminoformimino)-1-(5-phosphoribosyl)-imidazole-4-carboxamide. Phosphoribosyl-AMP + H2O <=> 5-(5-Phospho-D-ribosylaminoformimino)-1-(5-phosphoribosyl)-imidazole-4-carboxamide (R04037, EC 3.5.4.19). Catalysed by phosphoribosyl-AMP cyclohydrolase / phosphoribosyl-ATP pyrophosphohydrolase: Cphy_2782.
4. 5-(5-Phospho-D-ribosylaminoformimino)-1-(5-phosphoribosyl)-imidazole-4-carboxamide <=> N-(5'-Phospho-D-1'-ribulosylformimino)-5-amino-1-(5''-phospho-D-ribosyl)-4-imidazolecarboxamide (R04640, EC 5.3.1.16). Catalysed by phosphoribosylformimino-5-aminoimidazole carboxamide ribotide isomerase: Cphy_2783.
5. N-(5'-Phospho-D-1'-ribulosylformimino)-5-amino-1-(5''-phospho-D-ribosyl)-4-imidazolecarboxamide => D-erythro-1-(Imidazol-4-yl)glycerol 3-phosphate. N-(5'-Phospho-D-1'-ribulosylformimino)-5-amino-1-(5''-phospho-D-ribosyl)-4-imidazolecarboxamide + L-Glutamine <=> D-erythro-1-(Imidazol-4-yl)glycerol 3-phosphate + 1-(5'-Phosphoribosyl)-5-amino-4-imidazolecarboxamide + L-Glutamate (R04558, EC 4.3.2.10). Catalysed by imidazole glycerol-phosphate synthase subunit HisF: Cphy_2840; imidazole glycerol-phosphate synthase subunit HisH: Cphy_2841.
6. D-erythro-1-(Imidazol-4-yl)glycerol 3-phosphate => 3-(Imidazol-4-yl)-2-oxopropyl phosphate. D-erythro-1-(Imidazol-4-yl)glycerol 3-phosphate <=> 3-(Imidazol-4-yl)-2-oxopropyl phosphate + H2O (R03457, EC 4.2.1.19). Catalysed by imidazoleglycerol-phosphate dehydratase: Cphy_2784.
7. 3-(Imidazol-4-yl)-2-oxopropyl phosphate <=> L-Histidinol phosphate. L-Histidinol phosphate + 2-Oxoglutarate <=> 3-(Imidazol-4-yl)-2-oxopropyl phosphate + L-Glutamate (R03243, EC 2.6.1.9). Catalysed by histidinol-phosphate aminotransferase: Cphy_3529.
8. L-Histidinol phosphate => L-Histidinol. L-Histidinol phosphate + H2O <=> L-Histidinol + Orthophosphate (R03013, EC 3.1.3.15). Catalysed by histidinol-phosphatase (PHP family): Cphy_2094, Cphy_2903.
9. L-Histidinol => L-Histidinal. L-Histidinol + NAD+ <=> L-Histidinal + NADH + H+ (R03012, EC 1.1.1.23). Catalysed by histidinol dehydrogenase: Cphy_2785.
10. L-Histidinal => L-Histidine. L-Histidinal + H2O + NAD+ <=> L-Histidine + NADH + H+ (R01163, EC 1.1.1.23). Catalysed by histidinol dehydrogenase: Cphy_2785.

Further reactions:
- Imidazole-4-acetaldehyde => Imidazole-4-acetate. Imidazole-4-acetaldehyde + NAD+ + H2O <=> Imidazole-4-acetate + NADH + H+ (R04065, EC 1.2.1.3). Catalysed by aldehyde dehydrogenase (NAD+): Cphy_0958, Cphy_3041.
- N-Methylhistamine => Methylimidazole acetaldehyde. N-Methylhistamine + H2O + Oxygen <=> Methylimidazole acetaldehyde + Ammonia + Hydrogen peroxide (R04674, EC 1.4.3.4). Catalysed by monoamine oxidase: Cphy_2915.
- Urocanate => Dihydrourocanate. Dihydrourocanate + Acceptor <=> Urocanate + Reduced acceptor (R10330, EC 1.3.99.33). Catalysed by urocanate reductase: Cphy_3885.

Name of this pathway: Histidine metabolism - Lachnoclostridium phytofermentans
KEGG pathway cpy00340
Class: Metabolism > Amino acid metabolism

Modules complete in this genome:
- Histidine biosynthesis, PRPP => histidine (M00026)
